# MRPL54
Organism: Homo sapiens

Predicted complexes listed under this subunit:
1. MRPL54, FAM50B, MRPS2, MRPS16 [Havugimana2012]
2. MRPS22, MRPS25, ATP6AP1, MRPL54, HNRNPAB, MRPS7, MRPS18B [Havugimana2012]